Phosphonate and phosphinate metabolism in unclassified Lachnoclostridium (metagenomic species pangenome msp_1383c)
Subsystem of Gut microbiome atlas model msp_1383c, a genome-scale metabolic model of unclassified Lachnoclostridium (metagenomic species pangenome msp_1383c). It holds 3 reactions.
The model file names no subsystems; reactions are grouped by the subsystem or pathway that their identifiers have in BiGG, VMH, KEGG or MetaCyc, so a group may be only a fragment of its pathway.

reaction | equation | compartment | EC | gene rule | PMID
(2-Aminoethyl)phosphonate:pyruvate aminotransferase | Pyruvate + Ciliatine <=> L-Alanine + Phosphonoacetaldehyde | cytosol | 2.6.1.37 | - | -
2-Phosphonoacetaldehyde phosphonohydrolase | H2O + Phosphonoacetaldehyde => Phosphate + Acetaldehyde | cytosol | 3.11.1.1 | - | -
acetyl-CoA:demethylphosphinothricin N-acetyltransferase | Acetyl-CoA + Demethylphosphinothricin <=> CoA + N-Adpt | cytosol | 2.3.1.-, 2.3.1.183 | - | -